EMBL GEMs Paenibacillus curdlanolyticus YK9: Pyruvate metabolism
Organism: Paenibacillus curdlanolyticus YK9
7 reactions and 8 genes.
The model file names no subsystems; reactions are grouped by the subsystem or pathway that their identifiers have in BiGG, VMH, KEGG or MetaCyc, so a group may be only a fragment of its pathway.

reaction | equation | compartment | EC | gene rule | PMID
Acetate kinase | Acetate + ATP <=> Acetyl phosphate + ADP | cytosol | 2.7.2.15 | WP_006039214.1 or WP_006039936.1 | -
Acetyl-CoA synthetase | Acetate + ATP + CoA => Acetyl-CoA + AMP + Diphosphate | cytosol | 6.2.1.1 | WP_006036441.1 | -
Acetaldehyde dehydrogenase (acetylating) | Acetaldehyde + CoA + NAD+ <=> Acetyl-CoA + H+ + NADH | cytosol | 1.2.1.10 | WP_040711493.1 | -
Aldose reductase (acetol) | Acetol + H+ + NADPH => (S)-Propane-1,2-diol + NADP+ | cytosol | - | - | -
Pyruvate formate lyase | CoA + Pyruvate => Acetyl-CoA + Formate | cytosol | 2.3.1.54 | WP_006036902.1 or (WP_006036902.1 and WP_006036903.1) | -
Alcohol dehydrogenase  reverse rxn  acetaldehyde   ethanol | Acetaldehyde + H+ + NADH => Ethanol + NAD+ | cytosol | 1.1.1.71 | WP_006038286.1 | -
Alcohol dehydrogenase (ethanol) | Ethanol + NAD+ <=> Acetaldehyde + H+ + NADH | cytosol | 1.1.1.71 | WP_006038286.1 or WP_006040546.1 | -